Organism: Pseudobdellovibrio exovorus JSS, genome GCF_000348725.1 (Bdellovibrionota); 11 of 11 orthologous groups of one pathway present.

- MurA, UDP-N-acetylglucosamine enolpyruvyl transferase (COG0766; EC 2.5.1.7): A11Q_RS00420 (WP_015468795.1, 417 aa)
- MurB, UDP-N-acetylmuramate dehydrogenase (COG0812; 1.3.1.98): A11Q_RS10135 (WP_015470717.1, 296 aa)
- MurC, UDP-N-acetylmuramate-alanine ligase (COG0773; EC 6.3.2.8): A11Q_RS06805 (WP_015470059.1, 479 aa), A11Q_RS10140 (WP_015470718.1, 457 aa)
- MurD, UDP-N-acetylmuramoylalanine-D-glutamate ligase (COG0771; EC 6.3.2.9): A11Q_RS00320 (WP_015468775.1, 430 aa), A11Q_RS10160 (WP_015470722.1, 463 aa)
- MurE, UDP-N-acetylmuramyl tripeptide synthase (COG0769; EC 6.3.2.13): A11Q_RS10185 (WP_015470727.1, 498 aa)
- MurF, UDP-N-acetylmuramyl pentapeptide synthase (COG0770; EC 6.3.2.10): A11Q_RS02975 (WP_015469307.1, 452 aa), A11Q_RS10180 (WP_015470726.1, 472 aa), A11Q_RS13055 (WP_015471300.1, 440 aa)
- Rfe, UDP-N-acetylmuramyl pentapeptide phosphotransferase/UDP-N-acetylglucosamine-1-phosphate transferase (COG0472; EC 2.7.8.13): A11Q_RS10165 (WP_015470723.1, 356 aa)
- MurG, UDP-N-acetylglucosamine:LPS N-acetylglucosamine transferase (COG0707; EC 2.4.1.227): A11Q_RS10150 (WP_015470720.1, 365 aa)
- MurI, Glutamate racemase (COG0796; EC 5.1.1.3): A11Q_RS05675 (WP_015469837.1, 276 aa)
- DdlA, D-alanine-D-alanine ligase (COG1181; EC 6.3.2.4): A11Q_RS05270 (WP_015469756.1, 333 aa), A11Q_RS10565 (WP_015470802.1, 359 aa)
- Alr, Alanine racemase (COG0787; EC 5.1.1.1): A11Q_RS09955 (WP_015470681.1, 393 aa)

Pathway or system: Mureine biosynthesis.
